MapMan bin: Carbohydrate metabolism > starch metabolism > degradation > maltose metabolism > cytosolic glucanotransferase (DPE2)
Species: Gossypium hirsutum
Database: MapMan bin assignment (PLAZA 5.0)
Identifier: 3.2.3.5.1
Parent bin: Carbohydrate metabolism > starch metabolism > degradation > maltose metabolism

Genes assigned to this bin (2):
- Gohir.A06G109000
- Gohir.D06G113100
